One subsystem of EMBL GEMs Granulicella rosea DSM 18704, a genome-scale metabolic model of Granulicella rosea DSM 18704: 13 reactions and 19 genes.
The model file names no subsystems; reactions are grouped by the subsystem or pathway that their identifiers have in BiGG, VMH, KEGG or MetaCyc, so a group may be only a fragment of its pathway.

1. Hydrogenase (ubiquinone-8: 2 protons)
   2 H+ [cytosol] + H2 [cytosol] + Ubiquinone-8 [cytosol] → Ubiquinol-8 [cytosol] + 2 H+ [extracellular space]
   Genes: WP_089408095.1 and WP_089408096.1

2. Hydrogenase (ubiquinone-8: 2 protons) (periplasm)
   2 H+ [cytosol] + H2 [cytosol] + Ubiquinone-8 [cytosol] → Ubiquinol-8 [cytosol] + 2 H+ [periplasm]
   Genes: (WP_089408095.1 and WP_089408096.1) or (WP_089407568.1 and WP_089407569.1 and WP_089408095.1 and WP_089408096.1)

3. Hydrogenase (menaquinone8: 2 protons) (periplasm)
   2 H+ [cytosol] + H2 [cytosol] + Menaquinone 8 [cytosol] → Menaquinol 8 [cytosol] + 2 H+ [periplasm]
   Genes: (WP_089408095.1 and WP_089408096.1) or (WP_089407568.1 and WP_089407569.1 and WP_089408095.1 and WP_089408096.1)

4. L-Lactate dehydrogenase (ubiquinone), EC 1.1.2.3
   L-Lactate + Ubiquinone-8 → Pyruvate + Ubiquinol-8  (cytosol)
   Genes: WP_089408263.1 and WP_089408264.1 and WP_089408265.1

5. L-Lactate dehydrogenase (menaquinone), EC 1.1.2.3
   L-Lactate + Menaquinone 8 → Menaquinol 8 + Pyruvate  (cytosol)
   Genes: WP_089408263.1 and WP_089408264.1 and WP_089408265.1

6. NADPH Quinone Reductase (Ubiquinone-8)
   H+ + Nicotinamide adenine dinucleotide phosphate - reduced + Ubiquinone-8 → Nicotinamide adenine dinucleotide phosphate + Ubiquinol-8  (cytosol)
   Genes: WP_089406870.1

7. NAD transhydrogenase, EC 1.6.1.3
   Nicotinamide adenine dinucleotide + Nicotinamide adenine dinucleotide phosphate - reduced → Nicotinamide adenine dinucleotide - reduced + Nicotinamide adenine dinucleotide phosphate  (cytosol)
   Genes: WP_089409825.1

8. QRr
   H+ + Nicotinamide adenine dinucleotide phosphate - reduced + Ubiquinone → Nicotinamide adenine dinucleotide phosphate + Ubiquinol  (cytosol)
   Genes: WP_089407341.1

9. Succinate dehyrdogenase
   Flavin adenine dinucleotide reduced + Ubiquinone-8 → Flavin adenine dinucleotide oxidized + Ubiquinol-8  (cytosol)
   Genes: WP_089408357.1 and WP_089408358.1 and WP_089408359.1

10. Thioredoxin reductase (NADPH), EC 1.8.1.9
   H+ + Nicotinamide adenine dinucleotide phosphate - reduced + Oxidized thioredoxin → Nicotinamide adenine dinucleotide phosphate + Reduced thioredoxin  (cytosol)
   Genes: WP_089406416.1 or WP_089407286.1 or WP_089408242.1 or WP_089408383.1 or WP_089409205.1 or WP_089409552.1

11. Hydrogenase (Demethylmenaquinone-8: 2 protons), EC 1.18.99.1
   2-Demethylmenaquinone 8 [cytosol] + 2 H+ [cytosol] + H2 [cytosol] → 2-Demethylmenaquinol 8 [cytosol] + 2 H+ [extracellular space]
   Genes: WP_089408095.1 and WP_089408096.1

12. Tetrathionate Dehydrogenase Demethylmenaquinol 8 periplasm
   2-Demethylmenaquinol 8 [cytosol] + Tetrathionate [periplasm] → 2-Demethylmenaquinone 8 [cytosol] + 2 H+ [periplasm] + 2 Thiosulfate [periplasm]

13. Hydrogenase (Demethylmenaquinone-8: 2 protons) (periplasm), EC 1.18.99.1
   2-Demethylmenaquinone 8 [cytosol] + 2 H+ [cytosol] + H2 [cytosol] → 2-Demethylmenaquinol 8 [cytosol] + 2 H+ [periplasm]
   Genes: (WP_089408095.1 and WP_089408096.1) or (WP_089407568.1 and WP_089407569.1 and WP_089408095.1 and WP_089408096.1)

Genes: WP_089408095.1, WP_089408096.1, WP_089407568.1, WP_089407569.1, WP_089408263.1, WP_089408264.1, WP_089408265.1, WP_089406870.1, WP_089409825.1, WP_089407341.1, WP_089408357.1, WP_089408358.1, WP_089408359.1, WP_089406416.1, WP_089407286.1, WP_089408242.1, WP_089408383.1, WP_089409205.1, WP_089409552.1

Subsystem: Oxidative Phosphorylation